One subsystem of EMBL GEMs Hymenobacter glacialis CCM 8648, a genome-scale metabolic model of Hymenobacter glacialis CCM 8648: 3 reactions and 3 genes.
The model file names no subsystems; reactions are grouped by the subsystem or pathway that their identifiers have in BiGG, VMH, KEGG or MetaCyc, so a group may be only a fragment of its pathway.

1. Adenylate kinase (Inorganic triphosphate), EC 2.7.4.3
   AMP + Inorganic triphosphate <-> ADP + Diphosphate  (cytosol)
   Genes: WP_070735214.1

2. CTP synthase  NH3, EC 6.3.4.2
   ATP + Ammonium + UTP -> ADP + CTP + 2 H+ + Phosphate  (cytosol)
   Genes: WP_070735690.1

3. 5-Methylcytosine aminohydrolase, EC 3.5.4.1
   H+ + H2O + 5-Methylcytosine <-> Ammonium + Thymine  (cytosol)
   Genes: WP_083320962.1

Subsystem: Nucleotide Metabolism